Fatty acid beta-oxidation in Chitinibacter fontanus

Class: Lipid metabolism. Proteins placed by automatic annotation (unreviewed entries).

Member: long-chain-acyl-CoA dehydrogenase (EC 1.3.8.8); medium-chain acyl-CoA dehydrogenase (EC 1.3.8.7). Genes: HZU75_00115 (A0A7D5ZE08)
  a long-chain 2,3-saturated fatty acyl-CoA + oxidized [electron-transfer flavoprotein] + H(+) = a long-chain (2E)-enoyl-CoA + reduced [electron-transfer flavoprotein] [RHEA:17721]
  a medium-chain 2,3-saturated fatty acyl-CoA + oxidized [electron-transfer flavoprotein] + H(+) = a medium-chain (2E)-enoyl-CoA + reduced [electron-transfer flavoprotein] [RHEA:14477]
Member: 3-hydroxyacyl-CoA dehydrogenase (EC 1.1.1.35). Genes: HZU75_00105 (A0A7D5ZDV2)
  a (3S)-3-hydroxyacyl-CoA + NAD(+) = a 3-oxoacyl-CoA + NADH + H(+) [RHEA:22432]
